1,4-dihydroxy-2-naphthoate biosynthesis in Aquimarina atlantica

Class: Quinol/quinone metabolism. Proteins placed by automatic annotation (unreviewed entries).

Sub-pathway: 1,4-dihydroxy-2-naphthoate from chorismate
Step 2 of 7: 2-succinyl-5-enolpyruvyl-6-hydroxy-3-cyclohexene-1-carboxylic-acid synthase (EC 2.2.1.9). Genes: menD (ATO12_01210, A0A023BZE1)
  isochorismate + 2-oxoglutarate + H(+) = 5-enolpyruvoyl-6-hydroxy-2-succinyl-cyclohex-3-ene-1-carboxylate + CO2 [RHEA:25593]
Step 6 of 7: 1,4-dihydroxy-2-naphthoyl-CoA synthase (EC 4.1.3.36). Genes: menB (ATO12_01245, A0A023BZB7)
  2-succinylbenzoyl-CoA + H(+) = 1,4-dihydroxy-2-naphthoyl-CoA + H2O [RHEA:26562]
